Organism: Palleronia abyssalis. Proteins placed by automatic annotation (unreviewed entries).

Member: glucuronate isomerase (EC 5.3.1.12). Genes: uxaC (PAA8504_04024, A0A2R8C172)
  D-glucuronate = D-fructuronate [RHEA:13049]
  aldehydo-D-galacturonate = keto-D-tagaturonate [RHEA:27702]
Member: mannonate dehydratase (EC 4.2.1.8). Genes: uxuA (PAA8504_04001, A0A2R8C152)
  D-mannonate = 2-dehydro-3-deoxy-D-gluconate + H2O [RHEA:20097]

Pathway: pentose and glucuronate interconversion (carbohydrate metabolism) in Palleronia abyssalis.
